AGORA2 Lactobacillus gasseri ERR2221406: NAD metabolism
Organism: Lactobacillus gasseri ERR2221406
8 reactions and 7 genes.
Reactions are grouped by the subsystem they have in other AGORA2 strains.

1. NAD Kinase, EC 2.7.1.23
   ATP + NAD+ -> ADP + H+ + NADP+  (cytoplasm)
   Genes: ERR2221406.contigs.RAST.CDS.212

2. NAD kinase (dTTP), EC 2.7.1.23
   dTTP + NAD+ -> dTDP + H+ + NADP+  (cytoplasm)
   Genes: ERR2221406.contigs.RAST.CDS.212

3. nicotinamidase, EC 3.5.1.19
   H2O + Nicotinamide -> Nicotinate + Ammonium  (cytoplasm)
   Genes: ERR2221406.contigs.RAST.CDS.905 or ERR2221406.contigs.RAST.CDS.1349

4. NAPRTase, EC 2.4.2.11
   H+ + Nicotinate + 5-Phospho-alpha-D-ribose 1-diphosphate -> Nicotinate D-ribonucleotide + Diphosphate  (cytoplasm)
   Genes: ERR2221406.contigs.RAST.CDS.53

5. Nicotinate-Nucleotide Adenylyltransferase, EC 2.7.7.1, 2.7.7.18
   ATP + H+ + Nicotinate D-ribonucleotide -> Deamino-NAD+ + Diphosphate  (cytoplasm)
   Genes: ERR2221406.contigs.RAST.CDS.162

6. NAD synthase (nh3), EC 6.3.1.5, 6.3.5.1
   ATP + Deamino-NAD+ + Ammonium -> AMP + H+ + NAD+ + Diphosphate  (cytoplasm)
   Genes: ERR2221406.contigs.RAST.CDS.52

7. Nicotinate-nucleotide dimethylbenzimidazole phosphoribosyltransferase, EC 2.4.2.21
   5,6-Dimethylbenzimidazole + Nicotinate D-ribonucleotide -> N1-(5-Phospho-alpha-D-ribosyl)-5,6-dimethylbenzimidazole + H+ + Nicotinate  (cytoplasm)

8. Nicotinate D-Ribonucleotide Phosphohydrolase, EC 3.1.3.-, 3.1.3.5
   H2O + Nicotinate D-ribonucleotide -> Nicotinate D-ribonucleoside + phosphate  (cytoplasm)
   Genes: ERR2221406.contigs.RAST.CDS.1401